MapMan bin: RNA biosynthesis > organelle machinery > RNA polymerase activities > plastid-encoded RNA polymerase (PEP) complex > regulatory co-factor components > component TAC18
Species: Solanum lycopersicum
Database: MapMan bin assignment (PLAZA 5.0)
Identifier: 15.6.1.2.3.8
Parent bin: RNA biosynthesis > organelle machinery > RNA polymerase activities > plastid-encoded RNA polymerase (PEP) complex > regulatory co-factor components

Genes assigned to this bin (1):
- LOC101246360 (uncharacterized LOC101246360)
